AMP biosynthesis via salvage pathway in Natrarchaeobius chitinivorans

Class: Purine metabolism. Proteins placed by automatic annotation (unreviewed entries).

Sub-pathway: AMP from ADP
Step 1 of 1: adenylate kinase (EC 2.7.4.3). Genes: adk (EA473_02920, A0A3N6M4U3)
  AMP + ATP = 2 ADP [RHEA:12973]
